Organism: Caulobacter vibrioides OR37. Proteins placed by automatic annotation (unreviewed entries).

Sub-pathway: UMP from uracil
Step 1 of 1: uracil phosphoribosyltransferase (EC 2.4.2.9). Genes: upp (OR37_01429, R0EN40)
  UMP + diphosphate = 5-phospho-alpha-D-ribose 1-diphosphate + uracil [RHEA:13017]

Pathway: UMP biosynthesis via salvage pathway (pyrimidine metabolism) in Caulobacter vibrioides OR37.
